MapMan bin: Chromatin organisation > post-translational histone modification > histone lysine methylation > JmjC group histone demethylase activities > histone demethylase (KDM5)
Species: Oryza brachyantha
Database: MapMan bin assignment (PLAZA 5.0)
Identifier: 12.3.3.8.2
Parent bin: Chromatin organisation > post-translational histone modification > histone lysine methylation > JmjC group histone demethylase activities

Genes assigned to this bin (1):
- OB06G36110
